Organism: Hyaloscypha bicolor E. Proteins placed by automatic annotation (unreviewed entries).

Sub-pathway: L-threonine from L-aspartate
Step 3 of 5: homoserine dehydrogenase (EC 1.1.1.3). Genes: K444DRAFT_633212 (A0A2J6SY28)
  L-homoserine + NADP(+) = L-aspartate 4-semialdehyde + NADPH + H(+) [RHEA:15761]
Step 4 of 5: homoserine kinase (EC 2.7.1.39). Genes: K444DRAFT_608457 (A0A2J6TP38)
  L-homoserine + ATP = O-phospho-L-homoserine + ADP + H(+) [RHEA:13985]

Pathway: L-threonine biosynthesis (amino-acid biosynthesis) in Hyaloscypha bicolor E.
